PpGpp biosynthesis in Mycobacterium ahvazicum

Class: Purine metabolism. Proteins placed by automatic annotation (unreviewed entries).

Sub-pathway: ppGpp from GTP
Step 1 of 2: GTP diphosphokinase (EC 2.7.6.5). Genes: MAAFP003_2071 (A0A2K4Y9G4)
  GTP + ATP = guanosine 3'-diphosphate 5'-triphosphate + AMP [RHEA:22088]
